A KEGG organism pathway
Organism: Anoplophora glabripennis (Asian longhorned beetle) (Eukaryotes > Animals > Insects > Coleoptera)
Genes are placed on KEGG's reference pathway by orthology. The organism may not use every step.

Reaction sequence 1:
1) Ethanolamine => Ethanolamine phosphate. ATP + Ethanolamine <=> ADP + Ethanolamine phosphate (R01468, EC 2.7.1.82). Catalysed by ethanolamine kinase: eas (108911207); choline/ethanolamine kinase: 108904900.
2) Ethanolamine phosphate => CDP-ethanolamine. CTP + Ethanolamine phosphate <=> Diphosphate + CDP-ethanolamine (R02038, EC 2.7.7.14). Catalysed by ethanolamine-phosphate cytidylyltransferase: 108913257.
3) CDP-ethanolamine => Phosphatidylethanolamine. CDP-ethanolamine + 1,2-Diacyl-sn-glycerol <=> CMP + Phosphatidylethanolamine (R02057, EC 2.7.8.1). Catalysed by ethanolaminephosphotransferase: 108903890, bbc (108912011).

Reaction sequence 2 (genes listed for only part of it):
1) Choline => Choline phosphate. ATP + Choline <=> ADP + Choline phosphate (R01021, EC 2.7.1.32). Catalysed by choline/ethanolamine kinase: 108904900.
2) Choline phosphate => CDP-choline. CTP + Choline phosphate <=> Diphosphate + CDP-choline (R01890, EC 2.7.7.15). Catalysed by choline-phosphate cytidylyltransferase: 108917615.
3) CDP-choline => Phosphatidylcholine. Reaction R01321. No gene is listed for this step.

Reaction sequence 3 (genes listed for only part of it):
1) Phosphatidate => CDP-diacylglycerol. CTP + Phosphatidate <=> Diphosphate + CDP-diacylglycerol (R01799, EC 2.7.7.41). Catalysed by phosphatidate cytidylyltransferase: 108909152, Gr83 (108917917).
2) CDP-diacylglycerol => Phosphatidylserine. Reaction R01800. No gene is listed for this step.
3) Phosphatidylserine => Phosphatidylethanolamine. Phosphatidylserine <=> Phosphatidylethanolamine + CO2 (R02055, EC 4.1.1.65). Catalysed by phosphatidylserine decarboxylase: 108911210.

Further reactions:
  Choline => Acetylcholine. Acetyl-CoA + Choline <=> CoA + Acetylcholine (R01023, EC 2.3.1.6). Catalysed by choline O-acetyltransferase: 108903777.
  Acetylcholine => Choline. Acetylcholine + H2O <=> Choline + Acetate (R01026, EC 3.1.1.7). Catalysed by acetylcholinesterase: 108903446.
  Phosphatidylcholine => Phosphatidate. Phosphatidylcholine + H2O <=> Phosphatidate + Choline (R01310, EC 3.1.4.4). Catalysed by phospholipase D1/2: 108912508; phospholipase D3/4: 108911329.
  Phosphatidate => 1,2-Diacyl-sn-glycerol. Phosphatidate + H2O <=> 1,2-Diacyl-sn-glycerol + Orthophosphate (R02239, EC 3.1.3.4). Catalysed by phospholipid phosphatase: 108908455, 108913177; phosphatidate phosphatase LPIN: Lpin (108909763); diacylglycerol diphosphate phosphatase / phosphatidate phosphatase: 108917777.
  1,2-Diacyl-sn-glycerol => Phosphatidate. ATP + 1,2-Diacyl-sn-glycerol <=> ADP + Phosphatidate (R02240, EC 2.7.1.107). Catalysed by diacylglycerol kinase (ATP): 108905661, 108911012, Dgk (108912943), rdgA (108913671), Dgkepsilon (108913951).
  Phosphatidylcholine => 1-Acyl-sn-glycero-3-phosphocholine. Phosphatidylcholine + H2O <=> 1-Acyl-sn-glycero-3-phosphocholine + Fatty acid (R01315, EC 3.1.1.4). Catalysed by secretory phospholipase A2: 108905451, GIIIspla2 (108909097), 108910181, 108917416; calcium-independent phospholipase A2: 108912192, 108916404.
  1-Acyl-sn-glycero-3-phosphocholine => Phosphatidylcholine. Acyl-CoA + 1-Acyl-sn-glycero-3-phosphocholine <=> CoA + Phosphatidylcholine (R01318, EC 2.3.1.23). Catalysed by lysophosphatidylcholine acyltransferase / lyso-PAF acetyltransferase: 108913561; lysophospholipid acyltransferase 5: nes (108903849).
  1-Acyl-sn-glycero-3-phosphocholine => sn-Glycero-3-phosphocholine. 1-Acyl-sn-glycero-3-phosphocholine + H2O <=> sn-Glycero-3-phosphocholine + Fatty acid (R02746, EC 3.1.1.5). Catalysed by lysophospholipase III: 108911788; lysophospholipid hydrolase: sws (108907196).
  sn-Glycero-3-phosphocholine => sn-Glycerol 3-phosphate + Choline. sn-Glycero-3-phosphocholine + H2O <=> Choline + sn-Glycerol 3-phosphate (R01030, EC 3.1.4.2). Catalysed by glycerophosphocholine phosphodiesterase GPCPD1: 108904758.
  sn-Glycerol 3-phosphate <=> Glycerone phosphate. sn-Glycerol 3-phosphate + NAD+ <=> Glycerone phosphate + NADH + H+ (R00842, EC 1.1.1.8). Catalysed by glycerol-3-phosphate dehydrogenase (NAD+): Gpdh1 (108914521).
  Glycerone phosphate => Acylglycerone phosphate. Acyl-CoA + Glycerone phosphate <=> CoA + Acylglycerone phosphate (R01013, EC 2.3.1.42). Catalysed by glyceronephosphate O-acyltransferase: Dhap-at (108916880).
  1-Acyl-sn-glycerol 3-phosphate => Phosphatidate. Phosphatidate + CoA <=> 1-Acyl-sn-glycerol 3-phosphate + Acyl-CoA (R02241, EC 2.3.1.51). Catalysed by lysophosphatidate acyltransferase: Agpat1 (108912788); lysocardiolipin and lysophospholipid acyltransferase: 108906389; lysophosphatidic acid acyltransferase / lysophosphatidylinositol acyltransferase: 108915634.
  sn-Glycerol 3-phosphate <=> Glycerone phosphate. sn-Glycerol 3-phosphate + FAD <=> Glycerone phosphate + FADH2 (R00848, EC 1.1.5.3). Catalysed by glycerol-3-phosphate dehydrogenase: Gpo1 (108913371).
  sn-Glycerol 3-phosphate => 1-Acyl-sn-glycerol 3-phosphate. sn-Glycerol 3-phosphate + Acyl-CoA <=> 1-Acyl-sn-glycerol 3-phosphate + CoA (R00851, EC 2.3.1.15). Catalysed by glycerol-3-phosphate O-acyltransferase 1/2: mino (108917145); glycerol-3-phosphate O-acyltransferase 3/4: Gpat4 (108904040).
  Phosphatidylcholine => Phosphatidylserine. Phosphatidylcholine + L-Serine <=> Phosphatidylserine + Choline (R07377). Catalysed by phosphatidylserine synthase 1: l(3)77CDf (108910238).
  2-Acyl-sn-glycero-3-phosphocholine => sn-Glycero-3-phosphocholine. 2-Acyl-sn-glycero-3-phosphocholine + H2O <=> sn-Glycero-3-phosphocholine + Fatty acid (R02747, EC 3.1.1.5). Catalysed by lysophospholipase II: Apt1 (108912973); lysophospholipid hydrolase: sws.
  Phosphatidylethanolamine => Phosphatidate. Phosphatidylethanolamine + H2O <=> Ethanolamine + Phosphatidate (R02051, EC 3.1.4.4). Catalysed by phospholipase D1/2: 108912508; phospholipase D3/4: 108911329.
  Phosphatidylethanolamine => Ethanolamine phosphate + 1,2-Diacyl-sn-glycerol. Phosphatidylethanolamine + H2O <=> 1,2-Diacyl-sn-glycerol + Ethanolamine phosphate (R02052, EC 3.1.4.62). Catalysed by sphingomyelin synthase / ceramide phosphoethanolamine synthase / phosphatidylethanolamine phospholipase C: 108908290; ceramide phosphoethanolamine synthase / phosphatidylethanolamine phospholipase C: 108911752.
  Ethanolamine phosphate => Acetaldehyde. Ethanolamine phosphate + H2O <=> Acetaldehyde + Ammonia + Orthophosphate (R00748, EC 4.2.3.2). Catalysed by ethanolamine-phosphate phospho-lyase: 108906364.
  Phosphatidylethanolamine => 1-Acyl-sn-glycero-3-phosphoethanolamine. Phosphatidylethanolamine + H2O <=> 1-Acyl-sn-glycero-3-phosphoethanolamine + Fatty acid (R02053, EC 3.1.1.4). Catalysed by secretory phospholipase A2: 108905451, GIIIspla2, 108910181, 108917416; calcium-independent phospholipase A2: 108912192, 108916404.
  1-Acyl-sn-glycero-3-phosphoethanolamine => sn-Glycero-3-phosphoethanolamine. 1-Acyl-sn-glycero-3-phosphoethanolamine + H2O <=> Fatty acid + sn-Glycero-3-phosphoethanolamine (R03416, EC 3.1.1.5). Catalysed by lysophospholipid hydrolase: sws.
  sn-Glycero-3-phosphoethanolamine => Ethanolamine + sn-Glycerol 3-phosphate. sn-Glycero-3-phosphoethanolamine + H2O <=> Ethanolamine + sn-Glycerol 3-phosphate (R01470, EC 3.1.4.2). Catalysed by glycerophosphocholine phosphodiesterase GPCPD1: 108904758.
  1-Acyl-sn-glycero-3-phosphoethanolamine => Phosphatidylethanolamine. Phosphatidylethanolamine + CoA <=> 1-Acyl-sn-glycero-3-phosphoethanolamine + Acyl-CoA (R04480, EC 2.3.1.23). Catalysed by lysophospholipid acyltransferase 5: nes.
  2-Acyl-sn-glycero-3-phosphoethanolamine => sn-Glycero-3-phosphoethanolamine. 2-Acyl-sn-glycero-3-phosphoethanolamine + H2O <=> Fatty acid + sn-Glycero-3-phosphoethanolamine (R03417, EC 3.1.1.5). Catalysed by lysophospholipase II: Apt1; lysophospholipid hydrolase: sws.
  CDP-diacylglycerol => Phosphatidylglycerophosphate. CDP-diacylglycerol + sn-Glycerol 3-phosphate <=> CMP + Phosphatidylglycerophosphate (R01801, EC 2.7.8.5). Catalysed by CDP-diacylglycerol---glycerol-3-phosphate 3-phosphatidyltransferase: PGS1 (108910353).
  CDP-diacylglycerol + Phosphatidylglycerol => Cardiolipin. Phosphatidylglycerol + CDP-diacylglycerol <=> Cardiolipin + CMP (R02030, EC 2.7.8.41). Catalysed by cardiolipin synthase (CMP-forming): 108917519, CLS (111691338).
  Monolysocardiolipin => Cardiolipin. Acyl-CoA + Monolysocardiolipin <=> CoA + Cardiolipin (R09037, EC 2.3.1.-). Catalysed by monolysocardiolipin acyltransferase: Taz (108907023); lysocardiolipin and lysophospholipid acyltransferase: 108906389.
  CDP-diacylglycerol => 1-Phosphatidyl-D-myo-inositol. CDP-diacylglycerol + myo-Inositol <=> CMP + 1-Phosphatidyl-D-myo-inositol (R01802, EC 2.7.8.11). Catalysed by CDP-diacylglycerol--inositol 3-phosphatidyltransferase: 108912165.
  1-Acylglycerophosphoinositol => 1-Phosphatidyl-D-myo-inositol. Acyl-CoA + 1-Acylglycerophosphoinositol <=> CoA + 1-Phosphatidyl-D-myo-inositol (R09034, EC 2.3.1.-). Catalysed by lysocardiolipin and lysophospholipid acyltransferase: 108906389; lysophospholipid acyltransferase 7: frj (108903948); lysophosphatidic acid acyltransferase / lysophosphatidylinositol acyltransferase: 108915634.
  1-Acyl-sn-glycero-3-phosphoserine => Phosphatidylserine. Acyl-CoA + 1-Acyl-sn-glycero-3-phosphoserine <=> CoA + Phosphatidylserine (R09035, EC 2.3.1.-). Catalysed by lysophospholipid acyltransferase 5: nes.
  1-Acyl-sn-glycero-3-phosphoglycerol => Phosphatidylglycerol. Acyl-CoA + 1-Acyl-sn-glycero-3-phosphoglycerol <=> CoA + Phosphatidylglycerol (R09036, EC 2.3.1.-). Catalysed by lysophosphatidylcholine acyltransferase / lyso-PAF acetyltransferase: 108913561; lysocardiolipin and lysophospholipid acyltransferase: 108906389; lysophosphatidylglycerol acyltransferase 1: 108912013.

This pathway is Glycerophospholipid metabolism - Anoplophora glabripennis (Asian longhorned beetle).
KEGG pathway agb00564
Class: Metabolism > Lipid metabolism

Modules complete in this genome:
  Phosphatidylethanolamine (PE) biosynthesis, ethanolamine => PE (M00092)
